A KEGG organism pathway
Organism: Franconibacter pulveris (Prokaryotes > Bacteria > Enterobacteria > Franconibacter)
Derived from the reference map by orthology, which does not show that the pathway is active here.

## Genes
* ACBV55_00620: 16S ribosomal RNA [K01977]
* ACBV55_01060: 16S ribosomal RNA [K01977]
* ACBV55_01245: 16S ribosomal RNA [K01977]
* ACBV55_03965: 16S ribosomal RNA [K01977]
* ACBV55_17840: 16S ribosomal RNA [K01977]
* ACBV55_20640: 16S ribosomal RNA [K01977]
* ACBV55_22515: 16S ribosomal RNA [K01977]
* ACBV55_00635: 23S ribosomal RNA [K01980]
* ACBV55_01070: 23S ribosomal RNA [K01980]
* ACBV55_01260: 23S ribosomal RNA [K01980]
* ACBV55_03975: 23S ribosomal RNA [K01980]
* ACBV55_17825: 23S ribosomal RNA [K01980]
* ACBV55_20630: 23S ribosomal RNA [K01980]
* ACBV55_22505: 23S ribosomal RNA [K01980]
* rrf (ACBV55_00640): (GenBank) 5S ribosomal RNA [K01985]
* rrf (ACBV55_01075): (GenBank) 5S ribosomal RNA [K01985]
* rrf (ACBV55_01265): (GenBank) 5S ribosomal RNA [K01985]
* rrf (ACBV55_03980): (GenBank) 5S ribosomal RNA [K01985]
* rrf (ACBV55_17820): (GenBank) 5S ribosomal RNA [K01985]
* rrf (ACBV55_20615): (GenBank) 5S ribosomal RNA [K01985]
* rrf (ACBV55_20625): (GenBank) 5S ribosomal RNA [K01985]
* rrf (ACBV55_22500): (GenBank) 5S ribosomal RNA [K01985]
* rpsA (ACBV55_07235): (GenBank) 30S ribosomal protein S1 [K02945]
* rpsB (ACBV55_03790): (GenBank) 30S ribosomal protein S2 [K02967]
* rpsC (ACBV55_20820): (GenBank) 30S ribosomal protein S3 [K02982]
* rpsD (ACBV55_20730): (GenBank) 30S ribosomal protein S4 [K02986]
* rpsE (ACBV55_20765): (GenBank) 30S ribosomal protein S5 [K02988]
* rpsF (ACBV55_02065): (GenBank) 30S ribosomal protein S6 [K02990]
* rpsG (ACBV55_20885): (GenBank) 30S ribosomal protein S7 [K02992]
* rpsH (ACBV55_20780): (GenBank) 30S ribosomal protein S8 [K02994]
* rpsI (ACBV55_20360): (GenBank) 30S ribosomal protein S9 [K02996]
* rpsJ (ACBV55_20855): (GenBank) 30S ribosomal protein S10 [K02946]
* rpsK (ACBV55_20735): (GenBank) 30S ribosomal protein S11 [K02948]
* rpsL (ACBV55_20890): (GenBank) 30S ribosomal protein S12 [K02950]
* rpsM (ACBV55_20740): (GenBank) 30S ribosomal protein S13 [K02952]
* rpsN (ACBV55_20785): (GenBank) 30S ribosomal protein S14 [K02954]
* rpsO (ACBV55_20080): (GenBank) 30S ribosomal protein S15 [K02956]
* rpsP (ACBV55_17930): (GenBank) 30S ribosomal protein S16 [K02959]
* rpsQ (ACBV55_20805): (GenBank) 30S ribosomal protein S17 [K02961]
* rpsR (ACBV55_02075): (GenBank) 30S ribosomal protein S18 [K02963]
* rpsS (ACBV55_20830): (GenBank) 30S ribosomal protein S19 [K02965]
* rpsT (ACBV55_03135): (GenBank) 30S ribosomal protein S20 [K02968]
* rpsU (ACBV55_19185): (GenBank) 30S ribosomal protein S21 [K02970]
* rplA (ACBV55_01135): (GenBank) 50S ribosomal protein L1 [K02863]
* rplB (ACBV55_20835): (GenBank) 50S ribosomal protein L2 [K02886]
* rplC (ACBV55_20850): (GenBank) 50S ribosomal protein L3 [K02906]
* rplD (ACBV55_20845): (GenBank) 50S ribosomal protein L4 [K02926]
* rplE (ACBV55_20790): (GenBank) 50S ribosomal protein L5 [K02931]
* rplF (ACBV55_20775): (GenBank) 50S ribosomal protein L6 [K02933]
* rplI (ACBV55_02080): (GenBank) 50S ribosomal protein L9 [K02939]
* rplJ (ACBV55_01140): (GenBank) 50S ribosomal protein L10 [K02864]
* rplK (ACBV55_01130): (GenBank) 50S ribosomal protein L11 [K02867]
* rplL (ACBV55_01145): (GenBank) 50S ribosomal protein L7/L12 [K02935]
* rplM (ACBV55_20365): (GenBank) 50S ribosomal protein L13 [K02871]
* rplN (ACBV55_20800): (GenBank) 50S ribosomal protein L14 [K02874]
* rplO (ACBV55_20755): (GenBank) 50S ribosomal protein L15 [K02876]
* rplP (ACBV55_20815): (GenBank) 50S ribosomal protein L16 [K02878]
* rplQ (ACBV55_20720): (GenBank) 50S ribosomal protein L17 [K02879]
* rplR (ACBV55_20770): (GenBank) 50S ribosomal protein L18 [K02881]
* rplS (ACBV55_17915): (GenBank) 50S ribosomal protein L19 [K02884]
* rplT (ACBV55_13185): (GenBank) 50S ribosomal protein L20 [K02887]
* rplU (ACBV55_20180): (GenBank) 50S ribosomal protein L21 [K02888]
* rplV (ACBV55_20825): (GenBank) 50S ribosomal protein L22 [K02890]
* rplW (ACBV55_20840): (GenBank) 50S ribosomal protein L23 [K02892]
* rplX (ACBV55_20795): (GenBank) 50S ribosomal protein L24 [K02895]
* rplY (ACBV55_15640): (GenBank) 50S ribosomal protein L25 [K02897]
* rpmA (ACBV55_20175): (GenBank) 50S ribosomal protein L27 [K02899]
* rpmB (ACBV55_22225): (GenBank) 50S ribosomal protein L28 [K02902]
* rpmC (ACBV55_20810): (GenBank) 50S ribosomal protein L29 [K02904]
* rpmD (ACBV55_20760): (GenBank) 50S ribosomal protein L30 [K02907]
* rpmE (ACBV55_00485): (GenBank) 50S ribosomal protein L31 [K02909]
* ACBV55_05355: type
* rpmF (ACBV55_07955): (GenBank) 50S ribosomal protein L32 [K02911]
* rpmG (ACBV55_22220): (GenBank) 50S ribosomal protein L33 [K02913]
* rpmH (ACBV55_22810): (GenBank) 50S ribosomal protein L34 [K02914]
* rpmI (ACBV55_13190): (GenBank) 50S ribosomal protein L35 [K02916]
* ykgO (ACBV55_05360): (GenBank) type [K02919]
* rpmJ (ACBV55_20745): (GenBank) 50S ribosomal protein L36 [K02919]

The pathway described above: Ribosome - Franconibacter pulveris
KEGG pathway fpul03010
Class: Genetic Information Processing > Translation
